A KEGG organism pathway
Organism: Nitrospirillum viridazoti (Prokaryotes > Bacteria > Alphaproteobacteria > Nitrospirillum)
Genes are placed on KEGG's reference pathway by orthology. The organism may not use every step.

Genes:
- Y958_09130: preprotein translocase subunit SecY [K03076]
- Y958_04055: preprotein translocase subunit SecE [K03073]
- Y958_07945: preprotein translocase subunit SecG [K03075]
- Y958_19700: protein translocase subunit SecDF [K12257]
- yajC (Y958_17490): preprotein translocase subunit YajC [K03210]
- Y958_01920: membrane protein insertase YidC [K03217]
- Y958_12265: preprotein translocase subunit SecA [K03070; EC 7.4.2.8]
- Y958_00160: protein-export chaperone SecB [K03071]
- Y958_11010: signal recognition particle protein [K03106; EC 3.6.5.4]
- ffs (Y958_01830): signal recognition particle sRNA small type [K01983]
- Y958_10975: signal recognition particle-docking protein FtsY [K03110]
- Y958_17575: twin-arginine translocase TatA/TatE family subunit [K03116]
- Y958_24980: twin-arginine translocase TatA/TatE family subunit [K03116]
- tatB (Y958_17580): twin-arginine translocase subunit TatB [K03117]
- tatC (Y958_17585): twin-arginine translocase subunit TatC [K03118]
- lepB (Y958_07005): S26 family signal peptidase [K03100; EC 3.4.21.89]
- lepB (Y958_09000): signal peptidase I [K03100; EC 3.4.21.89]
- lspA (Y958_03315): signal peptidase II [K03101; EC 3.4.23.36]
- Y958_11390: signal peptidase II [K03101; EC 3.4.23.36]

This pathway is Protein export - Nitrospirillum viridazoti.
KEGG pathway nao03060
Class: Genetic Information Processing > Folding, sorting and degradation
